Regulon: Ciclev10002294m.g targets
Species: Citrus clementina
Database: PlantRegMap
Method: promoter scan with the factor's binding motif, no further support

Genes with the motif in their promoter (1577):
Ciclev10000015m.g, Ciclev10000060m.g, Ciclev10000065m.g, Ciclev10000066m.g, Ciclev10000069m.g, Ciclev10000079m.g, Ciclev10000080m.g, Ciclev10000085m.g, Ciclev10000123m.g, Ciclev10000125m.g, Ciclev10000175m.g, Ciclev10000191m.g, Ciclev10000205m.g, Ciclev10000233m.g, Ciclev10000241m.g, Ciclev10000250m.g, Ciclev10000273m.g, Ciclev10000290m.g, Ciclev10000312m.g, Ciclev10000339m.g, Ciclev10000343m.g, Ciclev10000346m.g, Ciclev10000421m.g, Ciclev10000464m.g, Ciclev10000467m.g,
Ciclev10000508m.g, Ciclev10000541m.g, Ciclev10000577m.g, Ciclev10000600m.g, Ciclev10000612m.g, Ciclev10000648m.g, Ciclev10000704m.g, Ciclev10000747m.g, Ciclev10000748m.g, Ciclev10000783m.g, Ciclev10000812m.g, Ciclev10000835m.g, Ciclev10000849m.g, Ciclev10000850m.g, Ciclev10000875m.g, Ciclev10000891m.g, Ciclev10000919m.g, Ciclev10000921m.g, Ciclev10000934m.g, Ciclev10000940m.g, Ciclev10001002m.g, Ciclev10001017m.g, Ciclev10001076m.g, Ciclev10001136m.g, Ciclev10001163m.g,
Ciclev10001191m.g, Ciclev10001214m.g, Ciclev10001250m.g, Ciclev10001325m.g, Ciclev10001336m.g, Ciclev10001395m.g, Ciclev10001422m.g, Ciclev10001428m.g, Ciclev10001476m.g, Ciclev10001482m.g, Ciclev10001493m.g, Ciclev10001495m.g, Ciclev10001496m.g, Ciclev10001558m.g, Ciclev10001613m.g, Ciclev10001629m.g, Ciclev10001630m.g, Ciclev10001661m.g, Ciclev10001686m.g, Ciclev10001744m.g, Ciclev10001764m.g, Ciclev10001767m.g, Ciclev10001773m.g, Ciclev10001779m.g, Ciclev10001818m.g,
Ciclev10001866m.g, Ciclev10001889m.g, Ciclev10001914m.g, Ciclev10001935m.g, Ciclev10001956m.g, Ciclev10001976m.g, Ciclev10001979m.g, Ciclev10002021m.g, Ciclev10002024m.g, Ciclev10002036m.g, Ciclev10002048m.g, Ciclev10002089m.g, Ciclev10002090m.g, Ciclev10002108m.g, Ciclev10002141m.g, Ciclev10002171m.g, Ciclev10002209m.g, Ciclev10002221m.g, Ciclev10002265m.g, Ciclev10002280m.g, Ciclev10002295m.g, Ciclev10002336m.g, Ciclev10002351m.g, Ciclev10002354m.g, Ciclev10002359m.g,
Ciclev10002360m.g, Ciclev10002367m.g, Ciclev10002391m.g, Ciclev10002415m.g, Ciclev10002416m.g, Ciclev10002433m.g, Ciclev10002473m.g, Ciclev10002499m.g, Ciclev10002504m.g, Ciclev10002505m.g, Ciclev10002525m.g, Ciclev10002541m.g, Ciclev10002549m.g, Ciclev10002552m.g, Ciclev10002598m.g, Ciclev10002696m.g, Ciclev10002743m.g, Ciclev10002747m.g, Ciclev10002827m.g, Ciclev10002874m.g, Ciclev10002885m.g, Ciclev10002903m.g, Ciclev10002910m.g, Ciclev10002916m.g, Ciclev10002938m.g,
Ciclev10002949m.g, Ciclev10002991m.g, Ciclev10002992m.g, Ciclev10003030m.g, Ciclev10003057m.g, Ciclev10003071m.g, Ciclev10003095m.g, Ciclev10003112m.g, Ciclev10003114m.g, Ciclev10003148m.g, Ciclev10003161m.g, Ciclev10003174m.g, Ciclev10003185m.g, Ciclev10003187m.g, Ciclev10003203m.g, Ciclev10003208m.g, Ciclev10003211m.g, Ciclev10003225m.g, Ciclev10003254m.g, Ciclev10003292m.g, Ciclev10003295m.g, Ciclev10003297m.g, Ciclev10003313m.g, Ciclev10003331m.g, Ciclev10003339m.g,
Ciclev10003342m.g, Ciclev10003379m.g, Ciclev10003415m.g, Ciclev10003429m.g, Ciclev10003445m.g, Ciclev10003446m.g, Ciclev10003449m.g, Ciclev10003465m.g, Ciclev10003485m.g, Ciclev10003491m.g, Ciclev10003494m.g, Ciclev10003517m.g, Ciclev10003530m.g, Ciclev10003535m.g, Ciclev10003538m.g, Ciclev10003544m.g, Ciclev10003568m.g, Ciclev10003570m.g, Ciclev10003576m.g, Ciclev10003594m.g, Ciclev10003599m.g, Ciclev10003616m.g, Ciclev10003625m.g, Ciclev10003643m.g, Ciclev10003690m.g,
Ciclev10003702m.g, Ciclev10003736m.g, Ciclev10003754m.g, Ciclev10003767m.g, Ciclev10003823m.g, Ciclev10003827m.g, Ciclev10003830m.g, Ciclev10003840m.g, Ciclev10003846m.g, Ciclev10003924m.g, Ciclev10003938m.g, Ciclev10003968m.g, Ciclev10003970m.g, Ciclev10003971m.g, Ciclev10003990m.g, Ciclev10003999m.g, Ciclev10004011m.g, Ciclev10004029m.g, Ciclev10004034m.g, Ciclev10004041m.g, Ciclev10004132m.g, Ciclev10004152m.g, Ciclev10004167m.g, Ciclev10004183m.g, Ciclev10004192m.g,
Ciclev10004202m.g, Ciclev10004215m.g, Ciclev10004216m.g, Ciclev10004217m.g, Ciclev10004238m.g, Ciclev10004258m.g, Ciclev10004277m.g, Ciclev10004290m.g, Ciclev10004302m.g, Ciclev10004324m.g, Ciclev10004328m.g, Ciclev10004329m.g, Ciclev10004373m.g, Ciclev10004395m.g, Ciclev10004399m.g, Ciclev10004433m.g, Ciclev10004466m.g, Ciclev10004481m.g, Ciclev10004499m.g, Ciclev10004503m.g, Ciclev10004533m.g, Ciclev10004535m.g, Ciclev10004549m.g, Ciclev10004567m.g, Ciclev10004574m.g,
Ciclev10004597m.g, Ciclev10004603m.g, Ciclev10004616m.g, Ciclev10004621m.g, Ciclev10004649m.g, Ciclev10004654m.g, Ciclev10004740m.g, Ciclev10004753m.g, Ciclev10004760m.g, Ciclev10004776m.g, Ciclev10004798m.g, Ciclev10004803m.g, Ciclev10004804m.g, Ciclev10004847m.g, Ciclev10004856m.g, Ciclev10004866m.g, Ciclev10004873m.g, Ciclev10004940m.g, Ciclev10004942m.g, Ciclev10004948m.g, Ciclev10004981m.g, Ciclev10004984m.g, Ciclev10005013m.g, Ciclev10005025m.g, Ciclev10005058m.g,
Ciclev10005060m.g, Ciclev10005073m.g, Ciclev10005100m.g, Ciclev10005105m.g, Ciclev10005113m.g, Ciclev10005149m.g, Ciclev10005197m.g, Ciclev10005215m.g, Ciclev10005219m.g, Ciclev10005241m.g, Ciclev10005270m.g, Ciclev10005335m.g, Ciclev10005336m.g, Ciclev10005395m.g, Ciclev10005406m.g, Ciclev10005444m.g, Ciclev10005494m.g, Ciclev10005501m.g, Ciclev10005542m.g, Ciclev10005568m.g, Ciclev10005587m.g, Ciclev10005678m.g, Ciclev10005692m.g, Ciclev10005701m.g, Ciclev10005749m.g,
Ciclev10005817m.g, Ciclev10005824m.g, Ciclev10005830m.g, Ciclev10005858m.g, Ciclev10005892m.g, Ciclev10005927m.g, Ciclev10005932m.g, Ciclev10005941m.g, Ciclev10005943m.g, Ciclev10005973m.g, Ciclev10006002m.g, Ciclev10006072m.g, Ciclev10006079m.g, Ciclev10006087m.g, Ciclev10006097m.g, Ciclev10006105m.g, Ciclev10006107m.g, Ciclev10006115m.g, Ciclev10006128m.g, Ciclev10006137m.g, Ciclev10006145m.g, Ciclev10006241m.g, Ciclev10006257m.g, Ciclev10006275m.g, Ciclev10006291m.g,
Ciclev10006315m.g, Ciclev10006378m.g, Ciclev10006384m.g, Ciclev10006386m.g, Ciclev10006396m.g, Ciclev10006478m.g, Ciclev10006486m.g, Ciclev10006510m.g, Ciclev10006513m.g, Ciclev10006515m.g, Ciclev10006522m.g, Ciclev10006545m.g, Ciclev10006552m.g, Ciclev10006554m.g, Ciclev10006614m.g, Ciclev10006618m.g, Ciclev10006621m.g, Ciclev10006642m.g, Ciclev10006648m.g, Ciclev10006662m.g, Ciclev10006670m.g, Ciclev10006672m.g, Ciclev10006688m.g, Ciclev10006705m.g, Ciclev10006706m.g,
Ciclev10006718m.g, Ciclev10006721m.g, Ciclev10006722m.g, Ciclev10006734m.g, Ciclev10006735m.g, Ciclev10006738m.g, Ciclev10006759m.g, Ciclev10006787m.g, Ciclev10006816m.g, Ciclev10006879m.g, Ciclev10006891m.g, Ciclev10006911m.g, Ciclev10006937m.g, Ciclev10006959m.g, Ciclev10006960m.g, Ciclev10006973m.g, Ciclev10007009m.g, Ciclev10007013m.g, Ciclev10007024m.g, Ciclev10007030m.g, Ciclev10007067m.g, Ciclev10007130m.g, Ciclev10007133m.g, Ciclev10007134m.g, Ciclev10007171m.g,
Ciclev10007189m.g, Ciclev10007196m.g, Ciclev10007223m.g, Ciclev10007227m.g, Ciclev10007241m.g, Ciclev10007243m.g, Ciclev10007255m.g, Ciclev10007261m.g, Ciclev10007308m.g, Ciclev10007316m.g, Ciclev10007340m.g, Ciclev10007350m.g, Ciclev10007356m.g, Ciclev10007368m.g, Ciclev10007378m.g, Ciclev10007423m.g, Ciclev10007428m.g, Ciclev10007444m.g, Ciclev10007464m.g, Ciclev10007465m.g, Ciclev10007505m.g, Ciclev10007580m.g, Ciclev10007588m.g, Ciclev10007634m.g, Ciclev10007654m.g,
Ciclev10007666m.g, Ciclev10007668m.g, Ciclev10007669m.g, Ciclev10007677m.g, Ciclev10007700m.g, Ciclev10007750m.g, Ciclev10007762m.g, Ciclev10007765m.g, Ciclev10007810m.g, Ciclev10007818m.g, Ciclev10007857m.g, Ciclev10007883m.g, Ciclev10007884m.g, Ciclev10007887m.g, Ciclev10007902m.g, Ciclev10007916m.g, Ciclev10007934m.g, Ciclev10007989m.g, Ciclev10007993m.g, Ciclev10007996m.g, Ciclev10008061m.g, Ciclev10008084m.g, Ciclev10008116m.g, Ciclev10008185m.g, Ciclev10008200m.g,
Ciclev10008209m.g, Ciclev10008229m.g, Ciclev10008260m.g, Ciclev10008274m.g, Ciclev10008348m.g, Ciclev10008401m.g, Ciclev10008411m.g, Ciclev10008413m.g, Ciclev10008427m.g, Ciclev10008462m.g, Ciclev10008491m.g, Ciclev10008537m.g, Ciclev10008541m.g, Ciclev10008557m.g, Ciclev10008581m.g, Ciclev10008633m.g, Ciclev10008639m.g, Ciclev10008652m.g, Ciclev10008710m.g, Ciclev10008765m.g, Ciclev10008768m.g, Ciclev10008794m.g, Ciclev10008801m.g, Ciclev10008808m.g, Ciclev10008839m.g,
Ciclev10008868m.g, Ciclev10008878m.g, Ciclev10008900m.g, Ciclev10008929m.g, Ciclev10008965m.g, Ciclev10009036m.g, Ciclev10009082m.g, Ciclev10009101m.g, Ciclev10009108m.g, Ciclev10009109m.g, Ciclev10009119m.g, Ciclev10009140m.g, Ciclev10009166m.g, Ciclev10009172m.g, Ciclev10009260m.g, Ciclev10009275m.g, Ciclev10009314m.g, Ciclev10009319m.g, Ciclev10009329m.g, Ciclev10009352m.g, Ciclev10009362m.g, Ciclev10009387m.g, Ciclev10009394m.g, Ciclev10009395m.g, Ciclev10009401m.g,
Ciclev10009426m.g, Ciclev10009427m.g, Ciclev10009448m.g, Ciclev10009450m.g, Ciclev10009475m.g, Ciclev10009542m.g, Ciclev10009550m.g, Ciclev10009594m.g, Ciclev10009635m.g, Ciclev10009664m.g, Ciclev10009673m.g, Ciclev10009680m.g, Ciclev10009709m.g, Ciclev10009717m.g, Ciclev10009798m.g, Ciclev10009812m.g, Ciclev10009854m.g, Ciclev10009914m.g, Ciclev10009956m.g, Ciclev10009957m.g, Ciclev10009970m.g, Ciclev10009975m.g, Ciclev10009985m.g, Ciclev10009986m.g, Ciclev10010008m.g,
Ciclev10010009m.g, Ciclev10010053m.g, Ciclev10010057m.g, Ciclev10010074m.g, Ciclev10010078m.g, Ciclev10010097m.g, Ciclev10010103m.g, Ciclev10010145m.g, Ciclev10010169m.g, Ciclev10010176m.g, Ciclev10010183m.g, Ciclev10010188m.g, Ciclev10010214m.g, Ciclev10010231m.g, Ciclev10010239m.g, Ciclev10010258m.g, Ciclev10010266m.g, Ciclev10010276m.g, Ciclev10010291m.g, Ciclev10010292m.g, Ciclev10010332m.g, Ciclev10010334m.g, Ciclev10010336m.g, Ciclev10010391m.g, Ciclev10010402m.g,
Ciclev10010426m.g, Ciclev10010444m.g, Ciclev10010445m.g, Ciclev10010453m.g, Ciclev10010459m.g, Ciclev10010485m.g, Ciclev10010493m.g, Ciclev10010500m.g, Ciclev10010519m.g, Ciclev10010522m.g, Ciclev10010530m.g, Ciclev10010531m.g, Ciclev10010534m.g, Ciclev10010540m.g, Ciclev10010560m.g, Ciclev10010564m.g, Ciclev10010574m.g, Ciclev10010578m.g, Ciclev10010606m.g, Ciclev10010674m.g, Ciclev10010678m.g, Ciclev10010680m.g, Ciclev10010715m.g, Ciclev10010719m.g, Ciclev10010745m.g,
Ciclev10010758m.g, Ciclev10010760m.g, Ciclev10010766m.g, Ciclev10010781m.g, Ciclev10010782m.g, Ciclev10010791m.g, Ciclev10010792m.g, Ciclev10010813m.g, Ciclev10010814m.g, Ciclev10010821m.g, Ciclev10010842m.g, Ciclev10010845m.g, Ciclev10010885m.g, Ciclev10010889m.g, Ciclev10010896m.g, Ciclev10010902m.g, Ciclev10010918m.g, Ciclev10010950m.g, Ciclev10010953m.g, Ciclev10010987m.g, Ciclev10011020m.g, Ciclev10011059m.g, Ciclev10011066m.g, Ciclev10011092m.g, Ciclev10011094m.g,
Ciclev10011096m.g, Ciclev10011097m.g, Ciclev10011148m.g, Ciclev10011153m.g, Ciclev10011190m.g, Ciclev10011255m.g, Ciclev10011260m.g, Ciclev10011269m.g, Ciclev10011273m.g, Ciclev10011285m.g, Ciclev10011287m.g, Ciclev10011292m.g, Ciclev10011307m.g, Ciclev10011353m.g, Ciclev10011440m.g, Ciclev10011464m.g, Ciclev10011474m.g, Ciclev10011486m.g, Ciclev10011488m.g, Ciclev10011513m.g, Ciclev10011570m.g, Ciclev10011599m.g, Ciclev10011692m.g, Ciclev10011798m.g, Ciclev10011799m.g,
Ciclev10011878m.g, Ciclev10011912m.g, Ciclev10011949m.g, Ciclev10012080m.g, Ciclev10012095m.g, Ciclev10012142m.g, Ciclev10012160m.g, Ciclev10012168m.g, Ciclev10012231m.g, Ciclev10012247m.g, Ciclev10012274m.g, Ciclev10012311m.g, Ciclev10012320m.g, Ciclev10012468m.g, Ciclev10012472m.g, Ciclev10012506m.g, Ciclev10012552m.g, Ciclev10012574m.g, Ciclev10012584m.g, Ciclev10012589m.g, Ciclev10012618m.g, Ciclev10012647m.g, Ciclev10012677m.g, Ciclev10012705m.g, Ciclev10012757m.g,
Ciclev10012788m.g, Ciclev10012835m.g, Ciclev10012849m.g, Ciclev10012852m.g, Ciclev10012964m.g, Ciclev10012967m.g, Ciclev10012971m.g, Ciclev10012995m.g, Ciclev10013056m.g, Ciclev10013107m.g, Ciclev10013129m.g, Ciclev10013130m.g, Ciclev10013138m.g, Ciclev10013139m.g, Ciclev10013142m.g, Ciclev10013249m.g, Ciclev10013273m.g, Ciclev10013274m.g, Ciclev10013277m.g, Ciclev10013300m.g, Ciclev10013323m.g, Ciclev10013356m.g, Ciclev10013369m.g, Ciclev10013380m.g, Ciclev10013405m.g,
Ciclev10013411m.g, Ciclev10013417m.g, Ciclev10013473m.g, Ciclev10013477m.g, Ciclev10013493m.g, Ciclev10013509m.g, Ciclev10013512m.g, Ciclev10013520m.g, Ciclev10013526m.g, Ciclev10013573m.g, Ciclev10013576m.g, Ciclev10013579m.g, Ciclev10013594m.g, Ciclev10013618m.g, Ciclev10013649m.g, Ciclev10013656m.g, Ciclev10013657m.g, Ciclev10013687m.g, Ciclev10013730m.g, Ciclev10013735m.g, Ciclev10013736m.g, Ciclev10013740m.g, Ciclev10013746m.g, Ciclev10013747m.g, Ciclev10013754m.g,
Ciclev10013756m.g, Ciclev10013761m.g, Ciclev10013767m.g, Ciclev10013772m.g, Ciclev10013818m.g, Ciclev10013829m.g, Ciclev10013845m.g, Ciclev10013848m.g, Ciclev10013870m.g, Ciclev10013886m.g, Ciclev10013940m.g, Ciclev10014058m.g, Ciclev10014079m.g, Ciclev10014092m.g, Ciclev10014120m.g, Ciclev10014153m.g, Ciclev10014155m.g, Ciclev10014171m.g, Ciclev10014172m.g, Ciclev10014176m.g, Ciclev10014178m.g, Ciclev10014183m.g, Ciclev10014206m.g, Ciclev10014213m.g, Ciclev10014221m.g,
Ciclev10014232m.g, Ciclev10014241m.g, Ciclev10014243m.g, Ciclev10014280m.g, Ciclev10014282m.g, Ciclev10014317m.g, Ciclev10014352m.g, Ciclev10014353m.g, Ciclev10014399m.g, Ciclev10014405m.g, Ciclev10014432m.g, Ciclev10014437m.g, Ciclev10014450m.g, Ciclev10014455m.g, Ciclev10014514m.g, Ciclev10014519m.g, Ciclev10014529m.g, Ciclev10014540m.g, Ciclev10014570m.g, Ciclev10014600m.g, Ciclev10014636m.g, Ciclev10014642m.g, Ciclev10014662m.g, Ciclev10014669m.g, Ciclev10014743m.g,
Ciclev10014775m.g, Ciclev10014778m.g, Ciclev10014807m.g, Ciclev10014825m.g, Ciclev10014843m.g, Ciclev10014877m.g, Ciclev10014913m.g, Ciclev10014916m.g, Ciclev10014941m.g, Ciclev10014944m.g, Ciclev10014958m.g, Ciclev10014962m.g, Ciclev10014973m.g, Ciclev10014994m.g, Ciclev10014997m.g, Ciclev10014998m.g, Ciclev10014999m.g, Ciclev10015005m.g, Ciclev10015110m.g, Ciclev10015132m.g, Ciclev10015184m.g, Ciclev10015216m.g, Ciclev10015218m.g, Ciclev10015243m.g, Ciclev10015263m.g,
Ciclev10015288m.g, Ciclev10015309m.g, Ciclev10015323m.g, Ciclev10015327m.g, Ciclev10015353m.g, Ciclev10015455m.g, Ciclev10015469m.g, Ciclev10015479m.g, Ciclev10015510m.g, Ciclev10015516m.g, Ciclev10015535m.g, Ciclev10015537m.g, Ciclev10015574m.g, Ciclev10015580m.g, Ciclev10015581m.g, Ciclev10015599m.g, Ciclev10015641m.g, Ciclev10015693m.g, Ciclev10015727m.g, Ciclev10015791m.g, Ciclev10015792m.g, Ciclev10015801m.g, Ciclev10015841m.g, Ciclev10015876m.g, Ciclev10015882m.g,
Ciclev10015966m.g, Ciclev10016094m.g, Ciclev10016095m.g, Ciclev10016109m.g, Ciclev10016124m.g, Ciclev10016126m.g, Ciclev10016175m.g, Ciclev10016191m.g, Ciclev10016218m.g, Ciclev10016237m.g, Ciclev10016241m.g, Ciclev10016247m.g, Ciclev10016261m.g, Ciclev10016281m.g, Ciclev10016302m.g, Ciclev10016312m.g, Ciclev10016358m.g, Ciclev10016378m.g, Ciclev10016450m.g, Ciclev10016466m.g, Ciclev10016477m.g, Ciclev10016491m.g, Ciclev10016493m.g, Ciclev10016632m.g, Ciclev10016635m.g,
Ciclev10016688m.g, Ciclev10016755m.g, Ciclev10016774m.g, Ciclev10016786m.g, Ciclev10016816m.g, Ciclev10016840m.g, Ciclev10016846m.g, Ciclev10016875m.g, Ciclev10016883m.g, Ciclev10016917m.g, Ciclev10016927m.g, Ciclev10016941m.g, Ciclev10016988m.g, Ciclev10017082m.g, Ciclev10017087m.g, Ciclev10017115m.g, Ciclev10017119m.g, Ciclev10017126m.g, Ciclev10017148m.g, Ciclev10017191m.g, Ciclev10017208m.g, Ciclev10017244m.g, Ciclev10017245m.g, Ciclev10017252m.g, Ciclev10017273m.g,
Ciclev10017285m.g, Ciclev10017299m.g, Ciclev10017312m.g, Ciclev10017320m.g, Ciclev10017367m.g, Ciclev10017418m.g, Ciclev10017430m.g, Ciclev10017434m.g, Ciclev10017455m.g, Ciclev10017466m.g, Ciclev10017493m.g, Ciclev10017536m.g, Ciclev10017539m.g, Ciclev10017556m.g, Ciclev10017565m.g, Ciclev10017569m.g, Ciclev10017613m.g, Ciclev10017632m.g, Ciclev10017652m.g, Ciclev10017654m.g, Ciclev10017671m.g, Ciclev10017676m.g, Ciclev10017689m.g, Ciclev10017695m.g, Ciclev10017708m.g,
Ciclev10017720m.g, Ciclev10017824m.g, Ciclev10017843m.g, Ciclev10017866m.g, Ciclev10017875m.g, Ciclev10017890m.g, Ciclev10017984m.g, Ciclev10017986m.g, Ciclev10018007m.g, Ciclev10018017m.g, Ciclev10018023m.g, Ciclev10018026m.g, Ciclev10018036m.g, Ciclev10018069m.g, Ciclev10018076m.g, Ciclev10018105m.g, Ciclev10018115m.g, Ciclev10018117m.g, Ciclev10018123m.g, Ciclev10018172m.g, Ciclev10018187m.g, Ciclev10018189m.g, Ciclev10018200m.g, Ciclev10018222m.g, Ciclev10018240m.g,
Ciclev10018257m.g, Ciclev10018267m.g, Ciclev10018313m.g, Ciclev10018327m.g, Ciclev10018336m.g, Ciclev10018352m.g, Ciclev10018357m.g, Ciclev10018385m.g, Ciclev10018407m.g, Ciclev10018414m.g, Ciclev10018427m.g, Ciclev10018446m.g, Ciclev10018447m.g, Ciclev10018462m.g, Ciclev10018465m.g, Ciclev10018472m.g, Ciclev10018477m.g, Ciclev10018538m.g, Ciclev10018563m.g, Ciclev10018567m.g, Ciclev10018592m.g, Ciclev10018595m.g, Ciclev10018622m.g, Ciclev10018656m.g, Ciclev10018681m.g,
Ciclev10018683m.g, Ciclev10018689m.g, Ciclev10018691m.g, Ciclev10018694m.g, Ciclev10018700m.g, Ciclev10018707m.g, Ciclev10018708m.g, Ciclev10018715m.g, Ciclev10018741m.g, Ciclev10018759m.g, Ciclev10018858m.g, Ciclev10018865m.g, Ciclev10018876m.g, Ciclev10018885m.g, Ciclev10018922m.g, Ciclev10018933m.g, Ciclev10019014m.g, Ciclev10019033m.g, Ciclev10019043m.g, Ciclev10019047m.g, Ciclev10019054m.g, Ciclev10019067m.g, Ciclev10019086m.g, Ciclev10019107m.g, Ciclev10019120m.g,
Ciclev10019145m.g, Ciclev10019177m.g, Ciclev10019193m.g, Ciclev10019205m.g, Ciclev10019231m.g, Ciclev10019237m.g, Ciclev10019250m.g, Ciclev10019291m.g, Ciclev10019296m.g, Ciclev10019360m.g, Ciclev10019365m.g, Ciclev10019374m.g, Ciclev10019376m.g, Ciclev10019383m.g, Ciclev10019400m.g, Ciclev10019437m.g, Ciclev10019470m.g, Ciclev10019473m.g, Ciclev10019513m.g, Ciclev10019518m.g, Ciclev10019519m.g, Ciclev10019530m.g, Ciclev10019541m.g, Ciclev10019673m.g, Ciclev10019752m.g,
Ciclev10019771m.g, Ciclev10019790m.g, Ciclev10019806m.g, Ciclev10019809m.g, Ciclev10019820m.g, Ciclev10019826m.g, Ciclev10019827m.g, Ciclev10019835m.g, Ciclev10019847m.g, Ciclev10019858m.g, Ciclev10019932m.g, Ciclev10019938m.g, Ciclev10019950m.g, Ciclev10019956m.g, Ciclev10019986m.g, Ciclev10020083m.g, Ciclev10020165m.g, Ciclev10020175m.g, Ciclev10020324m.g, Ciclev10020328m.g, Ciclev10020342m.g, Ciclev10020350m.g, Ciclev10020360m.g, Ciclev10020368m.g, Ciclev10020384m.g,
Ciclev10020399m.g, Ciclev10020410m.g, Ciclev10020577m.g, Ciclev10020581m.g, Ciclev10020629m.g, Ciclev10020693m.g, Ciclev10020741m.g, Ciclev10020783m.g, Ciclev10020804m.g, Ciclev10020863m.g, Ciclev10020878m.g, Ciclev10020923m.g, Ciclev10020988m.g, Ciclev10021006m.g, Ciclev10021028m.g, Ciclev10021043m.g, Ciclev10021087m.g, Ciclev10021165m.g, Ciclev10021187m.g, Ciclev10021198m.g, Ciclev10021219m.g, Ciclev10021225m.g, Ciclev10021271m.g, Ciclev10021296m.g, Ciclev10021315m.g,
Ciclev10021371m.g, Ciclev10021439m.g, Ciclev10021454m.g, Ciclev10021498m.g, Ciclev10021575m.g, Ciclev10021577m.g, Ciclev10021605m.g, Ciclev10021618m.g, Ciclev10021681m.g, Ciclev10021713m.g, Ciclev10021732m.g, Ciclev10021733m.g, Ciclev10021778m.g, Ciclev10021861m.g, Ciclev10021871m.g, Ciclev10021880m.g, Ciclev10021912m.g, Ciclev10021940m.g, Ciclev10021941m.g, Ciclev10021945m.g, Ciclev10021946m.g, Ciclev10021960m.g, Ciclev10021982m.g, Ciclev10021992m.g, Ciclev10022057m.g,
Ciclev10022084m.g, Ciclev10022091m.g, Ciclev10022104m.g, Ciclev10022133m.g, Ciclev10022137m.g, Ciclev10022194m.g, Ciclev10022213m.g, Ciclev10022218m.g, Ciclev10022219m.g, Ciclev10022297m.g, Ciclev10022419m.g, Ciclev10022440m.g, Ciclev10022485m.g, Ciclev10022536m.g, Ciclev10022546m.g, Ciclev10022548m.g, Ciclev10022553m.g, Ciclev10022624m.g, Ciclev10022637m.g, Ciclev10022658m.g, Ciclev10022675m.g, Ciclev10022710m.g, Ciclev10022803m.g, Ciclev10022819m.g, Ciclev10022841m.g,
Ciclev10022902m.g, Ciclev10022948m.g, Ciclev10022988m.g, Ciclev10022991m.g, Ciclev10023005m.g, Ciclev10023015m.g, Ciclev10023018m.g, Ciclev10023045m.g, Ciclev10023048m.g, Ciclev10023077m.g, Ciclev10023107m.g, Ciclev10023123m.g, Ciclev10023207m.g, Ciclev10023209m.g, Ciclev10023217m.g, Ciclev10023221m.g, Ciclev10023252m.g, Ciclev10023285m.g, Ciclev10023329m.g, Ciclev10023333m.g, Ciclev10023343m.g, Ciclev10023352m.g, Ciclev10023365m.g, Ciclev10023390m.g, Ciclev10023392m.g,
Ciclev10023402m.g, Ciclev10023405m.g, Ciclev10023424m.g, Ciclev10023432m.g, Ciclev10023444m.g, Ciclev10023488m.g, Ciclev10023499m.g, Ciclev10023510m.g, Ciclev10023532m.g, Ciclev10023536m.g, Ciclev10023544m.g, Ciclev10023567m.g, Ciclev10023583m.g, Ciclev10023596m.g, Ciclev10023601m.g, Ciclev10023610m.g, Ciclev10023623m.g, Ciclev10023659m.g, Ciclev10023675m.g, Ciclev10023685m.g, Ciclev10023688m.g, Ciclev10023689m.g, Ciclev10023690m.g, Ciclev10023693m.g, Ciclev10023698m.g,
Ciclev10023699m.g, Ciclev10023701m.g, Ciclev10023732m.g, Ciclev10023747m.g, Ciclev10023753m.g, Ciclev10023759m.g, Ciclev10023766m.g, Ciclev10023769m.g, Ciclev10023782m.g, Ciclev10023792m.g, Ciclev10023855m.g, Ciclev10023863m.g, Ciclev10023876m.g, Ciclev10023879m.g, Ciclev10023952m.g, Ciclev10023953m.g, Ciclev10023980m.g, Ciclev10024010m.g, Ciclev10024039m.g, Ciclev10024041m.g, Ciclev10024062m.g, Ciclev10024064m.g, Ciclev10024080m.g, Ciclev10024145m.g, Ciclev10024146m.g,
Ciclev10024147m.g, Ciclev10024194m.g, Ciclev10024197m.g, Ciclev10024217m.g, Ciclev10024227m.g, Ciclev10024259m.g, Ciclev10024269m.g, Ciclev10024270m.g, Ciclev10024272m.g, Ciclev10024292m.g, Ciclev10024318m.g, Ciclev10024365m.g, Ciclev10024377m.g, Ciclev10024379m.g, Ciclev10024388m.g, Ciclev10024403m.g, Ciclev10024423m.g, Ciclev10024424m.g, Ciclev10024428m.g, Ciclev10024431m.g, Ciclev10024437m.g, Ciclev10024458m.g, Ciclev10024489m.g, Ciclev10024502m.g, Ciclev10024503m.g,
Ciclev10024512m.g, Ciclev10024522m.g, Ciclev10024531m.g, Ciclev10024543m.g, Ciclev10024567m.g, Ciclev10024572m.g, Ciclev10024579m.g, Ciclev10024588m.g, Ciclev10024589m.g, Ciclev10024598m.g, Ciclev10024609m.g, Ciclev10024612m.g, Ciclev10024641m.g, Ciclev10024663m.g, Ciclev10024676m.g, Ciclev10024683m.g, Ciclev10024684m.g, Ciclev10024729m.g, Ciclev10024767m.g, Ciclev10024839m.g, Ciclev10024845m.g, Ciclev10024873m.g, Ciclev10024911m.g, Ciclev10024937m.g, Ciclev10024976m.g,
Ciclev10025018m.g, Ciclev10025050m.g, Ciclev10025057m.g, Ciclev10025093m.g, Ciclev10025103m.g, Ciclev10025105m.g, Ciclev10025110m.g, Ciclev10025114m.g, Ciclev10025148m.g, Ciclev10025152m.g, Ciclev10025158m.g, Ciclev10025167m.g, Ciclev10025206m.g, Ciclev10025207m.g, Ciclev10025214m.g, Ciclev10025251m.g, Ciclev10025268m.g, Ciclev10025289m.g, Ciclev10025311m.g, Ciclev10025329m.g, Ciclev10025341m.g, Ciclev10025347m.g, Ciclev10025352m.g, Ciclev10025368m.g, Ciclev10025373m.g,
Ciclev10025398m.g, Ciclev10025417m.g, Ciclev10025428m.g, Ciclev10025443m.g, Ciclev10025464m.g, Ciclev10025507m.g, Ciclev10025572m.g, Ciclev10025622m.g, Ciclev10025717m.g, Ciclev10025732m.g, Ciclev10025744m.g, Ciclev10025762m.g, Ciclev10025777m.g, Ciclev10025787m.g, Ciclev10025792m.g, Ciclev10025862m.g, Ciclev10025873m.g, Ciclev10025982m.g, Ciclev10025986m.g, Ciclev10025991m.g, Ciclev10026090m.g, Ciclev10026120m.g, Ciclev10026125m.g, Ciclev10026152m.g, Ciclev10026199m.g,
Ciclev10026207m.g, Ciclev10026243m.g, Ciclev10026291m.g, Ciclev10026329m.g, Ciclev10026350m.g, Ciclev10026363m.g, Ciclev10026365m.g, Ciclev10026391m.g, Ciclev10026439m.g, Ciclev10026498m.g, Ciclev10026503m.g, Ciclev10026534m.g, Ciclev10026557m.g, Ciclev10026655m.g, Ciclev10026656m.g, Ciclev10026672m.g, Ciclev10026682m.g, Ciclev10026688m.g, Ciclev10026691m.g, Ciclev10026739m.g, Ciclev10026787m.g, Ciclev10026799m.g, Ciclev10026826m.g, Ciclev10026829m.g, Ciclev10026842m.g,
Ciclev10026849m.g, Ciclev10026850m.g, Ciclev10026865m.g, Ciclev10026909m.g, Ciclev10026925m.g, Ciclev10026979m.g, Ciclev10026994m.g, Ciclev10026997m.g, Ciclev10026999m.g, Ciclev10027000m.g, Ciclev10027007m.g, Ciclev10027011m.g, Ciclev10027020m.g, Ciclev10027024m.g, Ciclev10027082m.g, Ciclev10027096m.g, Ciclev10027100m.g, Ciclev10027107m.g, Ciclev10027131m.g, Ciclev10027136m.g, Ciclev10027142m.g, Ciclev10027144m.g, Ciclev10027149m.g, Ciclev10027171m.g, Ciclev10027175m.g,
Ciclev10027189m.g, Ciclev10027190m.g, Ciclev10027204m.g, Ciclev10027229m.g, Ciclev10027232m.g, Ciclev10027238m.g, Ciclev10027241m.g, Ciclev10027248m.g, Ciclev10027269m.g, Ciclev10027314m.g, Ciclev10027326m.g, Ciclev10027334m.g, Ciclev10027346m.g, Ciclev10027348m.g, Ciclev10027368m.g, Ciclev10027369m.g, Ciclev10027390m.g, Ciclev10027450m.g, Ciclev10027474m.g, Ciclev10027536m.g, Ciclev10027538m.g, Ciclev10027539m.g, Ciclev10027588m.g, Ciclev10027601m.g, Ciclev10027603m.g,
Ciclev10027619m.g, Ciclev10027659m.g, Ciclev10027686m.g, Ciclev10027695m.g, Ciclev10027698m.g, Ciclev10027721m.g, Ciclev10027725m.g, Ciclev10027734m.g, Ciclev10027742m.g, Ciclev10027747m.g, Ciclev10027752m.g, Ciclev10027755m.g, Ciclev10027760m.g, Ciclev10027763m.g, Ciclev10027769m.g, Ciclev10027776m.g, Ciclev10027816m.g, Ciclev10027888m.g, Ciclev10027934m.g, Ciclev10027944m.g, Ciclev10027946m.g, Ciclev10027970m.g, Ciclev10027979m.g, Ciclev10027997m.g, Ciclev10028046m.g,
Ciclev10028074m.g, Ciclev10028120m.g, Ciclev10028125m.g, Ciclev10028130m.g, Ciclev10028135m.g, Ciclev10028138m.g, Ciclev10028168m.g, Ciclev10028175m.g, Ciclev10028177m.g, Ciclev10028187m.g, Ciclev10028198m.g, Ciclev10028208m.g, Ciclev10028255m.g, Ciclev10028275m.g, Ciclev10028377m.g, Ciclev10028378m.g, Ciclev10028428m.g, Ciclev10028440m.g, Ciclev10028445m.g, Ciclev10028449m.g, Ciclev10028494m.g, Ciclev10028518m.g, Ciclev10028531m.g, Ciclev10028545m.g, Ciclev10028556m.g,
Ciclev10028601m.g, Ciclev10028612m.g, Ciclev10028621m.g, Ciclev10028634m.g, Ciclev10028646m.g, Ciclev10028658m.g, Ciclev10028683m.g, Ciclev10028695m.g, Ciclev10028728m.g, Ciclev10028752m.g, Ciclev10028756m.g, Ciclev10028776m.g, Ciclev10028792m.g, Ciclev10028796m.g, Ciclev10028807m.g, Ciclev10028815m.g, Ciclev10028818m.g, Ciclev10028851m.g, Ciclev10028858m.g, Ciclev10028887m.g, Ciclev10028904m.g, Ciclev10028912m.g, Ciclev10028922m.g, Ciclev10028924m.g, Ciclev10028930m.g,
Ciclev10028940m.g, Ciclev10028984m.g, Ciclev10029031m.g, Ciclev10029047m.g, Ciclev10029094m.g, Ciclev10029147m.g, Ciclev10029153m.g, Ciclev10029203m.g, Ciclev10029214m.g, Ciclev10029222m.g, Ciclev10029246m.g, Ciclev10029263m.g, Ciclev10029278m.g, Ciclev10029285m.g, Ciclev10029287m.g, Ciclev10029299m.g, Ciclev10029306m.g, Ciclev10029310m.g, Ciclev10029360m.g, Ciclev10029362m.g, Ciclev10029379m.g, Ciclev10029394m.g, Ciclev10029417m.g, Ciclev10029456m.g, Ciclev10029471m.g,
Ciclev10029481m.g, Ciclev10029520m.g, Ciclev10029531m.g, Ciclev10029606m.g, Ciclev10029608m.g, Ciclev10029633m.g, Ciclev10029636m.g, Ciclev10029652m.g, Ciclev10029811m.g, Ciclev10029815m.g, Ciclev10029869m.g, Ciclev10029874m.g, Ciclev10029894m.g, Ciclev10029936m.g, Ciclev10029948m.g, Ciclev10029952m.g, Ciclev10029994m.g, Ciclev10029999m.g, Ciclev10030002m.g, Ciclev10030031m.g, Ciclev10030058m.g, Ciclev10030081m.g, Ciclev10030088m.g, Ciclev10030100m.g, Ciclev10030108m.g,
Ciclev10030160m.g, Ciclev10030173m.g, Ciclev10030196m.g, Ciclev10030206m.g, Ciclev10030248m.g, Ciclev10030268m.g, Ciclev10030288m.g, Ciclev10030299m.g, Ciclev10030306m.g, Ciclev10030341m.g, Ciclev10030356m.g, Ciclev10030362m.g, Ciclev10030364m.g, Ciclev10030402m.g, Ciclev10030411m.g, Ciclev10030419m.g, Ciclev10030432m.g, Ciclev10030461m.g, Ciclev10030469m.g, Ciclev10030505m.g, Ciclev10030519m.g, Ciclev10030528m.g, Ciclev10030542m.g, Ciclev10030570m.g, Ciclev10030571m.g,
Ciclev10030581m.g, Ciclev10030594m.g, Ciclev10030600m.g, Ciclev10030610m.g, Ciclev10030619m.g, Ciclev10030655m.g, Ciclev10030662m.g, Ciclev10030686m.g, Ciclev10030699m.g, Ciclev10030702m.g, Ciclev10030723m.g, Ciclev10030744m.g, Ciclev10030782m.g, Ciclev10030810m.g, Ciclev10030817m.g, Ciclev10030820m.g, Ciclev10030877m.g, Ciclev10030905m.g, Ciclev10030907m.g, Ciclev10030914m.g, Ciclev10030915m.g, Ciclev10030934m.g, Ciclev10030945m.g, Ciclev10030948m.g, Ciclev10031017m.g,
Ciclev10031020m.g, Ciclev10031025m.g, Ciclev10031031m.g, Ciclev10031032m.g, Ciclev10031049m.g, Ciclev10031076m.g, Ciclev10031077m.g, Ciclev10031090m.g, Ciclev10031122m.g, Ciclev10031133m.g, Ciclev10031144m.g, Ciclev10031156m.g, Ciclev10031182m.g, Ciclev10031192m.g, Ciclev10031235m.g, Ciclev10031260m.g, Ciclev10031264m.g, Ciclev10031281m.g, Ciclev10031324m.g, Ciclev10031390m.g, Ciclev10031487m.g, Ciclev10031508m.g, Ciclev10031531m.g, Ciclev10031532m.g, Ciclev10031551m.g,
Ciclev10031572m.g, Ciclev10031618m.g, Ciclev10031651m.g, Ciclev10031678m.g, Ciclev10031694m.g, Ciclev10031713m.g, Ciclev10031737m.g, Ciclev10031750m.g, Ciclev10031844m.g, Ciclev10031856m.g, Ciclev10031871m.g, Ciclev10031881m.g, Ciclev10031886m.g, Ciclev10031891m.g, Ciclev10031963m.g, Ciclev10031969m.g, Ciclev10031975m.g, Ciclev10032055m.g, Ciclev10032065m.g, Ciclev10032114m.g, Ciclev10032152m.g, Ciclev10032164m.g, Ciclev10032237m.g, Ciclev10032268m.g, Ciclev10032302m.g,
Ciclev10032368m.g, Ciclev10032507m.g, Ciclev10032510m.g, Ciclev10032534m.g, Ciclev10032594m.g, Ciclev10032613m.g, Ciclev10032614m.g, Ciclev10032618m.g, Ciclev10032637m.g, Ciclev10032697m.g, Ciclev10032703m.g, Ciclev10032722m.g, Ciclev10032741m.g, Ciclev10032776m.g, Ciclev10032785m.g, Ciclev10032797m.g, Ciclev10032804m.g, Ciclev10032828m.g, Ciclev10032914m.g, Ciclev10032915m.g, Ciclev10032937m.g, Ciclev10032962m.g, Ciclev10032968m.g, Ciclev10032969m.g, Ciclev10033000m.g,
Ciclev10033029m.g, Ciclev10033125m.g, Ciclev10033159m.g, Ciclev10033206m.g, Ciclev10033244m.g, Ciclev10033258m.g, Ciclev10033260m.g, Ciclev10033295m.g, Ciclev10033314m.g, Ciclev10033319m.g, Ciclev10033324m.g, Ciclev10033328m.g, Ciclev10033338m.g, Ciclev10033364m.g, Ciclev10033427m.g, Ciclev10033498m.g, Ciclev10033500m.g, Ciclev10033502m.g, Ciclev10033505m.g, Ciclev10033512m.g, Ciclev10033519m.g, Ciclev10033520m.g, Ciclev10033529m.g, Ciclev10033600m.g, Ciclev10033608m.g,
Ciclev10033612m.g, Ciclev10033639m.g, Ciclev10033659m.g, Ciclev10033661m.g, Ciclev10033663m.g, Ciclev10033674m.g, Ciclev10033694m.g, Ciclev10033708m.g, Ciclev10033713m.g, Ciclev10033738m.g, Ciclev10033750m.g, Ciclev10033801m.g, Ciclev10033809m.g, Ciclev10033879m.g, Ciclev10033885m.g, Ciclev10033892m.g, Ciclev10033894m.g, Ciclev10033896m.g, Ciclev10033899m.g, Ciclev10033905m.g, Ciclev10033909m.g, Ciclev10033910m.g, Ciclev10033917m.g, Ciclev10033918m.g, Ciclev10033938m.g,
Ciclev10033956m.g, Ciclev10033998m.g
